Purine nucleoside salvage in Leptospira perdikensis

Class: Purine metabolism. Proteins placed by automatic annotation (unreviewed entries).

Member: purine-nucleoside phosphorylase (EC 2.4.2.1). Genes: mtnP (EHQ49_02250, A0A4V3JPE8)
  a purine D-ribonucleoside + phosphate = a purine nucleobase + alpha-D-ribose 1-phosphate [RHEA:19805]
